A KEGG organism pathway
Organism: Micrococcus luteus (Prokaryotes > Bacteria > Actinomycetota > Micrococcus)
Projected from a reference pathway through KEGG orthologs, so not all of it need apply to this organism.

Genes:
- Mlut_03860: 16S ribosomal RNA [K01977]
- Mlut_03870: 23S ribosomal RNA [K01980]
- Mlut_14280: 23S ribosomal RNA [K01980]
- Mlut_03880: 5S ribosomal RNA [K01985]
- Mlut_14270: 5S ribosomal RNA [K01985]
- Mlut_11140: SSU ribosomal protein S1P [K02945]
- Mlut_06740: SSU ribosomal protein S2P [K02967]
- Mlut_17100: SSU ribosomal protein S3P [K02982]
- Mlut_12750: SSU ribosomal protein S4P [K02986]
- Mlut_17000: SSU ribosomal protein S5P [K02988]
- Mlut_23260: SSU ribosomal protein S6P [K02990]
- Mlut_17220: SSU ribosomal protein S7P [K02992]
- Mlut_17030: SSU ribosomal protein S8P [K02994]
- Mlut_16860: SSU ribosomal protein S9P [K02996]
- Mlut_17170: SSU ribosomal protein S10P [K02946]
- Mlut_16910: SSU ribosomal protein S11P [K02948]
- Mlut_17230: SSU ribosomal protein S12P [K02950]
- Mlut_16920: SSU ribosomal protein S13P [K02952]
- Mlut_19170: SSU ribosomal protein S14P [K02954]
- Mlut_07090: SSU ribosomal protein S15P [K02956]
- Mlut_09150: SSU ribosomal protein S16P [K02959]
- Mlut_17070: SSU ribosomal protein S17P [K02961]
- Mlut_23240: SSU ribosomal protein S18P [K02963]
- Mlut_17120: SSU ribosomal protein S19P [K02965]
- Mlut_12430: SSU ribosomal protein S20P [K02968]
- Mlut_17280: LSU ribosomal protein L1P [K02863]
- Mlut_17130: LSU ribosomal protein L2P [K02886]
- Mlut_17160: LSU ribosomal protein L3P [K02906]
- Mlut_17150: LSU ribosomal protein L4P [K02926]
- Mlut_17040: LSU ribosomal protein L5P [K02931]
- Mlut_17020: LSU ribosomal protein L6P [K02933]
- Mlut_23230: LSU ribosomal protein L9P [K02939]
- Mlut_17270: LSU ribosomal protein L10P [K02864]
- Mlut_17290: LSU ribosomal protein L11P [K02867]
- Mlut_17260: LSU ribosomal protein L12P [K02935]
- Mlut_16870: LSU ribosomal protein L13P [K02871]
- Mlut_17060: LSU ribosomal protein L14P [K02874]
- Mlut_16980: LSU ribosomal protein L15P [K02876]
- Mlut_17090: LSU ribosomal protein L16P [K02878]
- Mlut_16890: LSU ribosomal protein L17P [K02879]
- Mlut_17010: LSU ribosomal protein L18P [K02881]
- Mlut_09190: LSU ribosomal protein L19P [K02884]
- Mlut_14570: LSU ribosomal protein L20P [K02887]
- Mlut_10110: LSU ribosomal protein L21P [K02888]
- Mlut_17110: LSU ribosomal protein L22P [K02890]
- Mlut_17140: LSU ribosomal protein L23P [K02892]
- Mlut_17050: LSU ribosomal protein L24P [K02895]
- Mlut_05510: ribosomal protein L25, Ctc-form [K02897]
- Mlut_10120: LSU ribosomal protein L27P [K02899]
- Mlut_19190: LSU ribosomal protein L28P [K02902]
- Mlut_17080: LSU ribosomal protein L29P [K02904]
- Mlut_16990: LSU ribosomal protein L30P [K02907]
- Mlut_11640: LSU ribosomal protein L31P [K02909]
- Mlut_08890: ribosomal protein L32 [K02911]
- Mlut_19180: LSU ribosomal protein L33P [K02913]
- Mlut_23480: LSU ribosomal protein L34P [K02914]
- Mlut_14580: LSU ribosomal protein L35P [K02916]
- Mlut_16930: LSU ribosomal protein L36P [K02919]

This pathway is Ribosome - Micrococcus luteus.
KEGG pathway mlu03010
Class: Genetic Information Processing > Translation
